Citrate cycle (TCA cycle) in Zymoseptoria brevis
Subsystem of Zymoseptoria_brevis_gca_000966595.ASM96659v1-M-810.5470989025156 (icakin/zt-temperature-prothioconazole), a genome-scale metabolic model of Zymoseptoria brevis. It holds 11 reactions and 12 genes.
The model file names no subsystems; reactions are grouped by the subsystem or pathway that their identifiers have in BiGG, VMH, KEGG or MetaCyc, so a group may be only a fragment of its pathway.

1. (S)-malate:NAD+ oxidoreductase (1.1.1.37|1.1.1.299) (UF00231_M)
   (S)-malate + NAD(1-) <-> H+ + NADH(2-) + oxaloacetate(2-)  (mitochondrion)
   Genes: KJX99211 or KJY02295

2. acetyl-CoA:oxaloacetate C-acetyltransferase (thioester-hydrolysing) (2.3.3.1|2.3.3.3|2.3.3.16) (UF01062_M)
   acetyl-CoA(4-) + H2O + oxaloacetate(2-) -> citrate(3-) + coenzyme A(4-) + H+  (mitochondrion)
   Genes: KJY01257 or KJY01195

3. citrate hydro-lyase (cis-aconitate-forming) (4.2.1.3) (UF02094_M)
   citrate(3-) -> cis-aconitate(3-) + H2O  (mitochondrion)
   Genes: KJY02256

4. isocitrate hydro-lyase (cis-aconitate-forming) (4.2.1.3) (UF02095_M)
   cis-aconitate(3-) + H2O <-> isocitric acid  (mitochondrion)
   Genes: KJY02256

5. isocitrate:NAD+ oxidoreductase (decarboxylating) (1.1.1.41|1.1.1.286) (UF00248_M)
   isocitric acid + NAD(1-) -> 2-oxoglutarate + CO2 + NADH(2-)  (mitochondrion)
   Genes: KJX92261 or KJX95556

6. acetyl-CoA:oxaloacetate C-acetyltransferase [(pro-S)-carboxymethyl-forming. ADP-phosphorylating] (2.3.3.8) (UF01071_C)
   ATP(4-) + citrate(3-) + coenzyme A(4-) -> acetyl-CoA(4-) + ADP(3-) + oxaloacetate(2-) + phosphate  (cytosol)
   Genes: KJX97842

7. (S)-malate:NAD+ oxidoreductase (1.1.1.37|1.1.1.299) (UF00231_C)
   (S)-malate + NAD(1-) <-> H+ + NADH(2-) + oxaloacetate(2-)  (cytosol)
   Genes: KJX99211 or KJY02295

8. (S)-malate hydro-lyase (fumarate-forming) (4.2.1.2) (UF02089_C)
   fumarate(2-) + H2O -> (S)-malate  (cytosol)
   Genes: KJX99713

9. Succinate:CoA ligase (ADP-forming) (6.2.1.5) (UF02353_M)
   ADP(3-) + phosphate + succinyl-CoA -> ATP(4-) + coenzyme A(4-) + succinate(2-)  (mitochondrion)
   Genes: KJX95121

10. Complex II (1.3.5.1) (UF00664_M), EC 1.3.5.4
   ubiquinone-6 + succinate(2-) -> fumarate(2-) + ubiquinol-6  (mitochondrion)
   Genes: KJX95290

11. Pyruvate:carbon-dioxide ligase (ADP-forming) (6.4.1.1) (UF02387_C)
   ATP(4-) + hydrogencarbonate + pyruvate -> ADP(3-) + H+ + oxaloacetate(2-) + phosphate  (cytosol)
   Genes: KJX98138